Organism: Solanum tuberosum
Source: MapMan bin assignment (PLAZA 5.0)

Subgroup 1 (5):
PGSC0003DMG403005720, LOC102599347, LOC102593817, LOC102603964, PGSC0003DMG400009183

Subgroup 2 (23):
- LOC102593900 (mitogen-activated protein kinase kinase kinase 1-like)
- LOC102590361 (mitogen-activated protein kinase kinase kinase 1-like)
- LOC102581507 (mitogen-activated protein kinase kinase kinase A-like)
- LOC102580768 (mitogen-activated protein kinase kinase kinase YODA-like)
- LOC102590564 (mitogen-activated protein kinase kinase kinase YODA-like)
- LOC102600645 (mitogen-activated protein kinase kinase kinase YODA-like)
- LOC102583428 (mitogen-activated protein kinase kinase kinase YODA-like)
- LOC102578443 (mitogen-activated protein kinase kinase kinase YODA)
- LOC107062289 (mitogen-activated protein kinase kinase kinase YODA-like)
- LOC102581424 (mitogen-activated protein kinase kinase kinase NPK1)
- PGSC0003DMG400033661
- LOC102582171 (mitogen-activated protein kinase kinase kinase A-like)
- LOC102582869 (mitogen-activated protein kinase kinase kinase NPK1-like)
- LOC102594279 (mitogen-activated protein kinase kinase kinase YODA-like)
- LOC102594961 (mitogen-activated protein kinase kinase kinase YODA)
- LOC102589935 (mitogen-activated protein kinase kinase kinase NPK1-like)
- LOC102581172 (mitogen-activated protein kinase kinase kinase A-like)
- LOC102590248 (mitogen-activated protein kinase kinase kinase NPK1-like)
- LOC102597910 (mitogen-activated protein kinase kinase kinase 1-like)
- LOC102589598 (mitogen-activated protein kinase kinase kinase NPK1-like)
- LOC102597525 (mitogen-activated protein kinase kinase kinase 2-like)
- LOC102581839 (mitogen-activated protein kinase kinase kinase A-like)
- LOC102587680 (mitogen-activated protein kinase kinase kinase A-like)

Subgroup 3 (3):
- LOC102594058 (serine/threonine-protein kinase 26)
- LOC102581874 (serine/threonine-protein kinase BLUS1)
- PGSC0003DMG400028914

Subgroup 4 (13):
LOC102583213, LOC102594076, LOC102592322, LOC102590354, LOC102602509, LOC102581254, LOC107060312, LOC107063341, LOC102590406, LOC102585791, LOC102592861, LOC102597607, LOC102599481

MapMan bin: Protein modification > phosphorylation > STE protein kinase superfamily
Identifier: 18.4.2
Parent bin: Protein modification > phosphorylation
Child terms with annotated genes: Protein modification > phosphorylation > STE protein kinase superfamily > protein kinase (MAPKK) (5); Protein modification > phosphorylation > STE protein kinase superfamily > protein kinase (MAP3K-MEKK) (23); Protein modification > phosphorylation > STE protein kinase superfamily > protein kinase (MAP4K) (3); Protein modification > phosphorylation > STE protein kinase superfamily > protein kinase (MAP3K-WNK) (13)
